Glycerophospholipid metabolism in Alistipes onderdonkii ERR1022348
Subsystem of AGORA2 Alistipes onderdonkii ERR1022348, a genome-scale metabolic model of Alistipes onderdonkii ERR1022348, version 2.01. It holds 101 reactions and 22 genes.

reaction | equation | compartment | EC | gene rule | PMID
AIHPDCOATA: 14-methyl-hexa-decanoyl-ACP[acyl-carrier-protein] transferase | 14-methyl-hexa-decanoyl-ACP + CoA ⇌ acyl carrier protein + fa12coa,Anteiso-C17:0 CoA Anteisoheptadecanoyl-CoA | cytosol | 2.3.1.180 | ERR1022348.contigs.RAST.CDS.2560 | -
2MBCOATA: 2-methylbutanoyl-CoA[acyl-carrier-protein] transferase | 2-methylbutanoyl-CoA(4-) + acyl carrier protein ⇌ 2-methylbutanoyl-ACP,2-methylbutyryl-ACP + CoA | cytosol | 2.3.1.180 | ERR1022348.contigs.RAST.CDS.2560 | -
AIPDCOATA: 12-methyl-tetra-decanoyl-ACP[acyl-carrier-protein] transferase | 12-methyl-tetra-decanoyl-ACP + CoA ⇌ acyl carrier protein + fa4coa,Anteiso-C15:0 CoA Anteisopentadecanoyl-CoA | cytosol | 2.3.1.180 | ERR1022348.contigs.RAST.CDS.2560 | -
IBCOATA: 2-methylpropionyl-CoA[acyl-carrier-protein] transferase | acyl carrier protein + isobutyryl-CoA(4-) ⇌ 2-methylpropionyl-ACP,isobutyryl-ACP + CoA | cytosol | 2.3.1.180 | ERR1022348.contigs.RAST.CDS.2560 | -
IHDCOATA: 14-methyl-pentadecanoyl-ACP[acyl-carrier-protein] transferase | 14-methyl-pentadecanoyl-ACP + CoA ⇌ acyl carrier protein + fa6coa,Iso-C16:0 CoA Isohexadecanoyl-CoA | cytosol | 2.3.1.180 | ERR1022348.contigs.RAST.CDS.2560 | -
IHPDCOATA: 15-methyl-hexa-decanoyl-ACP[acyl-carrier-protein] transferase | 15-methyl-hexa-decanoyl-ACP + CoA ⇌ acyl carrier protein + fa11coa, Iso-C17:0 CoA Isoheptadecanoyl-CoA | cytosol | 2.3.1.180 | ERR1022348.contigs.RAST.CDS.2560 | -
IPDCOATA: 13-methyl-tetra-decanoyl-ACP[acyl-carrier-protein] transferase | 13-methyl-tetra-decanoyl-ACP + CoA ⇌ acyl carrier protein + fa3coa,Iso-C15:0 CoA Isopentadecanoyl-CoA | cytosol | 2.3.1.180 | ERR1022348.contigs.RAST.CDS.2560 | -
ITDCOATA: 12-methyl-tridecanoyl-ACP[acyl-carrier-protein] transferase | 12-methyl-tridecanoyl-ACP + CoA ⇌ acyl carrier protein + fa1coa,Iso-C14:0 CoA Isotetradecanoyl-CoA | cytosol | 2.3.1.180 | ERR1022348.contigs.RAST.CDS.2560 | -
IVCOATA: 3-methylbutanoyl-CoA[acyl-carrier-protein] transferase | acyl carrier protein + Isovaleryl-CoA ⇌ 3-methylbutanoyl-ACP,isovaleryl-ACP + CoA | cytosol | 2.3.1.180 | ERR1022348.contigs.RAST.CDS.2560 | -
PMTCOATA: hexadecanoyl-ACP[acyl-carrier-protein] transferase | CoA + Palmitoyl-ACP (n-C16:0ACP) ⇌ acyl carrier protein + Palmitoyl-CoA (n-C16:0CoA) | cytosol | 2.3.1.180 | ERR1022348.contigs.RAST.CDS.2560 | -
STCOATA: stearyl-ACP[acyl-carrier-protein] transferase | CoA + Octadecanoyl-ACP (n-C18:0ACP) ⇌ acyl carrier protein + Stearoyl-CoA (n-C18:0CoA) | cytosol | 2.3.1.180 | ERR1022348.contigs.RAST.CDS.2560 | -
TDCOATA: tetradecanoyl-ACP[acyl-carrier-protein] transferase | CoA + Myristoyl-ACP (n-C14:0ACP) ⇌ acyl carrier protein + Tetradecanoyl-CoA (n-C14:0CoA) | cytosol | 2.3.1.180 | ERR1022348.contigs.RAST.CDS.2560 | -
ACOAAGPAT140: myristoyl-1-acylglycerol-3-phosphate O-acyltransferase | 1-tetradecanoyl-sn-glycerol 3-phosphate + Tetradecanoyl-CoA (n-C14:0CoA) → CoA + 1,2-ditetradecanoyl-sn-glycerol 3-phosphate | cytosol | 2.3.1.51 | ERR1022348.contigs.RAST.CDS.475 | -
DASYN140: CDP-diacylglycerol synthetase (n-C14:0) | CTP + H+ + 1,2-ditetradecanoyl-sn-glycerol 3-phosphate → CDP-1,2-ditetradecanoylglycerol + Diphosphate | cytosol | 2.7.7.41 | ERR1022348.contigs.RAST.CDS.2641 | -
PSSA140: Phosphatidylserine syntase (n-C14:0) | CDP-1,2-ditetradecanoylglycerol + L-serine → CMP + H+ + phosphatidylserine (ditetradecanoyl, n-C14:0) | cytosol | 2.7.8.8 | ERR1022348.contigs.RAST.CDS.2706 | -
PSD140: Phosphatidylserine decarboxylase (n-C14:0) | H+ + phosphatidylserine (ditetradecanoyl, n-C14:0) → CO2 + phosphatidylethanolamine (ditetradecanoyl, n-C14:0) | cytosol | 4.1.1.65 | ERR1022348.contigs.RAST.CDS.2640 | -
ACOAAGPAT180: stearoyl-1-acylglycerol-3-phosphate O-acyltransferase | 1-octadecanoyl-sn-glycerol 3-phosphate + Stearoyl-CoA (n-C18:0CoA) → CoA + 1,2-dioctadecanoyl-sn-glycerol 3-phosphate | cytosol | 2.3.1.51 | ERR1022348.contigs.RAST.CDS.475 | -
CLPNH180: cardiolipin hydrolase periplasm n C18 0 | H+ + 1,2-dioctadecanoyl-sn-glycerol 3-phosphate + Phosphatidylglycerol (dioctadecanoyl, n-C18:0) → cardiolipin (tetraoctadecanoyl, n-C18:0) + H2O | cytosol | - | - | -
CLPNS180: stearoyl-cardiolipin synthase | 2 Phosphatidylglycerol (dioctadecanoyl, n-C18:0) ⇌ cardiolipin (tetraoctadecanoyl, n-C18:0) + Glycerol | cytosol | 2.7.8.- | ERR1022348.contigs.RAST.CDS.2371 or ERR1022348.contigs.RAST.CDS.1685 | -
CLPNS140: myristoyl-cardiolipin synthase | 2 Phosphatidylglycerol (ditetradecanoyl, n-C14:0) ⇌ cardiolipin (tetratetradecanoyl, n-C14:0) + Glycerol | cytosol | 2.7.8.- | ERR1022348.contigs.RAST.CDS.1685 or ERR1022348.contigs.RAST.CDS.2371 | -
CLPNS160: palmitoyl-cardiolipin synthase | 2 Phosphatidylglycerol (dihexadecanoyl, n-C16:0) ⇌ cardiolipin (tetrahexadecanoyl, n-C16:0) + Glycerol | cytosol | 2.7.8.- | ERR1022348.contigs.RAST.CDS.2371 or ERR1022348.contigs.RAST.CDS.1685 | -
CLPNSAI15: anteisopentadecanoyl-cardiolipin synthase | 2 Phosphatidylglycerol (12-methyl-tetradecanoyl, anteiso-C15) ⇌ cardiolipin (12-methyl-tetradecanoyl, anteiso-C15) + Glycerol | cytosol | 2.7.8.- | ERR1022348.contigs.RAST.CDS.2371 or ERR1022348.contigs.RAST.CDS.1685 | -
CLPNSAI17: anteisoheptadecanoyl-cardiolipin synthase | 2 Phosphatidylglycerol (14-methyl-hexadecanoyl, anteiso-C17) ⇌ cardiolipin (14-methyl-hexadecanoyl, anteiso-C17) + Glycerol | cytosol | 2.7.8.- | ERR1022348.contigs.RAST.CDS.2371 or ERR1022348.contigs.RAST.CDS.1685 | -
CLPNSI14: isotetradecanoyl-cardiolipin synthase | 2 Phosphatidylglycerol (12-methyltridecanoyl, iso-C14) ⇌ cardiolipin (12-methyl-tridecanoyl, iso-C14) + Glycerol | cytosol | 2.7.8.- | ERR1022348.contigs.RAST.CDS.1685 or ERR1022348.contigs.RAST.CDS.2371 | -
CLPNSI15: isopentadecanoyl-cardiolipin synthase | 2 Phosphatidylglycerol (13-methyltetradecanoyl, iso-C15) ⇌ cardiolipin (13-methyl-tetradecanoyl, iso-C15) + Glycerol | cytosol | 2.7.8.- | ERR1022348.contigs.RAST.CDS.1685 or ERR1022348.contigs.RAST.CDS.2371 | -
CLPNSI16: isohexadecanoyl-cardiolipin synthase | 2 Phosphatidylglycerol (14-methylpentadecanoyl, iso-C16) ⇌ cardiolipin (14-methyl-pentadecanoyl, iso-C16) + Glycerol | cytosol | 2.7.8.- | ERR1022348.contigs.RAST.CDS.2371 or ERR1022348.contigs.RAST.CDS.1685 | -
CLPNSI17: isoheptadecanoyl-cardiolipin synthase | 2 Phosphatidylglycerol (15-methyl-hexadecanoyl, iso-C17) ⇌ cardiolipin (15-methyl-hexadecanoyl, iso-C17) + Glycerol | cytosol | 2.7.8.- | ERR1022348.contigs.RAST.CDS.2371 or ERR1022348.contigs.RAST.CDS.1685 | -
GLYK: Glycerol Kinase | ATP + Glycerol → ADP + Glycerol 3-phosphate + H+ | cytosol | 2.7.1.30 | ERR1022348.contigs.RAST.CDS.1839 | -
G3PAT120: glycerol-3-phosphate acyltransferase (C12:0) | Dodecanoyl-ACP (n-C12:0ACP) + Glycerol 3-phosphate → 1-acyl-sn-glycerol 3-phosphate(2-) + acyl carrier protein | cytosol | 2.3.1.15 | ERR1022348.contigs.RAST.CDS.1357 and ERR1022348.contigs.RAST.CDS.2829 | -
AGPAT120: 1-tetradecanoyl-sn-glycerol 3-phosphate O-acyltransferase (n-C12:0) | 1-acyl-sn-glycerol 3-phosphate(2-) + Dodecanoyl-ACP (n-C12:0ACP) → acyl carrier protein + 1,2-didodecanoyl-sn-glycerol 3-phosphate | cytosol | 2.3.1.51 | ERR1022348.contigs.RAST.CDS.475 | -
DASYN120: CDP-diacylglycerol synthetase (n-C12:0) | CTP + H+ + 1,2-didodecanoyl-sn-glycerol 3-phosphate → CDP-1,2-didodecanoylglycerol + Diphosphate | cytosol | 2.7.7.41 | ERR1022348.contigs.RAST.CDS.2641 | -
PSSA120: Phosphatidylserine syntase (n-C12:0) | CDP-1,2-didodecanoylglycerol + L-serine → CMP + H+ + phosphatidylserine (didodecanoyl, n-C12:0) | cytosol | 2.7.8.8 | ERR1022348.contigs.RAST.CDS.2706 | -
PSD120: Phosphatidylserine decarboxylase (n-C12:0) | H+ + phosphatidylserine (didodecanoyl, n-C12:0) → CO2 + phosphatidylethanolamine (didodecanoyl, n-C12:0) | cytosol | 4.1.1.65 | ERR1022348.contigs.RAST.CDS.2640 | -
G3PAT140: glycerol-3-phosphate acyltransferase (C14:0) | Glycerol 3-phosphate + Myristoyl-ACP (n-C14:0ACP) → 1-tetradecanoyl-sn-glycerol 3-phosphate + acyl carrier protein | cytosol | 2.3.1.15 | ERR1022348.contigs.RAST.CDS.2829 and ERR1022348.contigs.RAST.CDS.1357 | -
AGPAT140: 1-tetradecanoyl-sn-glycerol 3-phosphate O-acyltransferase (n-C14:0) | 1-tetradecanoyl-sn-glycerol 3-phosphate + Myristoyl-ACP (n-C14:0ACP) → acyl carrier protein + 1,2-ditetradecanoyl-sn-glycerol 3-phosphate | cytosol | 2.3.1.51 | ERR1022348.contigs.RAST.CDS.475 | -
G3PAT141: glycerol-3-phosphate acyltransferase (C14:1) | Glycerol 3-phosphate + cis-tetradec-7-enoyl-[acyl-carrier protein] (n-C14:1) → 1-tetradec-7-enoyl-sn-glycerol 3-phosphate + acyl carrier protein | cytosol | 2.3.1.15 | ERR1022348.contigs.RAST.CDS.1357 and ERR1022348.contigs.RAST.CDS.2829 | -
AGPAT141: 1-tetradec-7-enoyl-sn-glycerol 3-phosphate O-acyltransferase (n-C14:1) | 1-tetradec-7-enoyl-sn-glycerol 3-phosphate + cis-tetradec-7-enoyl-[acyl-carrier protein] (n-C14:1) → acyl carrier protein + 1,2-ditetradec-7-enoyl-sn-glycerol 3-phosphate | cytosol | 2.3.1.51 | ERR1022348.contigs.RAST.CDS.475 | -
DASYN141: CDP-diacylglycerol synthetase (n-C14:1) | CTP + H+ + 1,2-ditetradec-7-enoyl-sn-glycerol 3-phosphate → CDP-1,2-ditetradec-7-enoylglycerol + Diphosphate | cytosol | 2.7.7.41 | ERR1022348.contigs.RAST.CDS.2641 | -
PSSA141: Phosphatidylserine syntase (n-C14:1) | CDP-1,2-ditetradec-7-enoylglycerol + L-serine → CMP + H+ + phosphatidylserine (ditetradec-7-enoyl, n-C14:1) | cytosol | 2.7.8.8 | ERR1022348.contigs.RAST.CDS.2706 | -
PSD141: Phosphatidylserine decarboxylase (n-C14:1) | H+ + phosphatidylserine (ditetradec-7-enoyl, n-C14:1) → CO2 + phosphatidylethanolamine (ditetradec-7-enoyl, n-C14:1) | cytosol | 4.1.1.65 | ERR1022348.contigs.RAST.CDS.2640 | -
G3PAT160: glycerol-3-phosphate acyltransferase (C16:0) | Glycerol 3-phosphate + Palmitoyl-ACP (n-C16:0ACP) → 1-hexadecanoyl-sn-glycerol 3-phosphate + acyl carrier protein | cytosol | 2.3.1.15 | ERR1022348.contigs.RAST.CDS.1357 and ERR1022348.contigs.RAST.CDS.2829 | -
ACOAAGPAT160: palmitoyl-1-acylglycerol-3-phosphate O-acyltransferase | 1-hexadecanoyl-sn-glycerol 3-phosphate + Palmitoyl-CoA (n-C16:0CoA) → CoA + 1,2-dihexadecanoyl-sn-glycerol 3-phosphate | cytosol | 2.3.1.51 | ERR1022348.contigs.RAST.CDS.475 | -
DASYN160: CDP-diacylglycerol synthetase (n-C16:0) | CTP + H+ + 1,2-dihexadecanoyl-sn-glycerol 3-phosphate → CDP-1,2-dihexadecanoylglycerol + Diphosphate | cytosol | 2.7.7.41 | ERR1022348.contigs.RAST.CDS.2641 | -
PSSA160: Phosphatidylserine syntase (n-C16:0) | CDP-1,2-dihexadecanoylglycerol + L-serine → CMP + H+ + phosphatidylserine (dihexadecanoyl, n-C16:0) | cytosol | 2.7.8.8 | ERR1022348.contigs.RAST.CDS.2706 | -
PSD160: Phosphatidylserine decarboxylase (n-C16:0) | H+ + phosphatidylserine (dihexadecanoyl, n-C16:0) → CO2 + phosphatidylethanolamine (dihexadecanoyl, n-C16:0) | cytosol | 4.1.1.65 | ERR1022348.contigs.RAST.CDS.2640 | -
AGPAT160: 1-hexadecanoyl-sn-glycerol 3-phosphate O-acyltransferase (n-C16:0) | 1-hexadecanoyl-sn-glycerol 3-phosphate + Palmitoyl-ACP (n-C16:0ACP) → acyl carrier protein + 1,2-dihexadecanoyl-sn-glycerol 3-phosphate | cytosol | 2.3.1.51 | ERR1022348.contigs.RAST.CDS.475 | -
G3PAT161: glycerol-3-phosphate acyltransferase (C16:1) | Glycerol 3-phosphate + cis-hexadec-9-enoyl-[acyl-carrier protein] (n-C16:1) → 1-hexadec-9-enoyl-sn-glycerol 3-phosphate + acyl carrier protein | cytosol | 2.3.1.15 | ERR1022348.contigs.RAST.CDS.2829 and ERR1022348.contigs.RAST.CDS.1357 | -
AGPAT161: 1-hexadec-7-enoyl-sn-glycerol 3-phosphate O-acyltransferase (n-C16:1) | 1-hexadec-9-enoyl-sn-glycerol 3-phosphate + cis-hexadec-9-enoyl-[acyl-carrier protein] (n-C16:1) → acyl carrier protein + 1,2-dihexadec-9-enoyl-sn-glycerol 3-phosphate | cytosol | 2.3.1.51 | ERR1022348.contigs.RAST.CDS.475 | -
DASYN161: CDP-diacylglycerol synthetase (n-C16:1) | CTP + H+ + 1,2-dihexadec-9-enoyl-sn-glycerol 3-phosphate → CDP-1,2-dihexadec-9-enoylglycerol + Diphosphate | cytosol | 2.7.7.41 | ERR1022348.contigs.RAST.CDS.2641 | -
PSSA161: Phosphatidylserine syntase (n-C16:1) | CDP-1,2-dihexadec-9-enoylglycerol + L-serine → CMP + H+ + phosphatidylserine (dihexadec-9-enoyl, n-C16:1) | cytosol | 2.7.8.8 | ERR1022348.contigs.RAST.CDS.2706 | -
PSD161: Phosphatidylserine decarboxylase (n-C16:1) | H+ + phosphatidylserine (dihexadec-9-enoyl, n-C16:1) → CO2 + phosphatidylethanolamine (dihexadec-9enoyl, n-C16:1) | cytosol | 4.1.1.65 | ERR1022348.contigs.RAST.CDS.2640 | -
G3PAT180: glycerol-3-phosphate acyltransferase (C18:0) | Glycerol 3-phosphate + Octadecanoyl-ACP (n-C18:0ACP) → 1-octadecanoyl-sn-glycerol 3-phosphate + acyl carrier protein | cytosol | 2.3.1.15 | ERR1022348.contigs.RAST.CDS.2829 and ERR1022348.contigs.RAST.CDS.1357 | -
AGPAT180: 1-octadecanoyl-sn-glycerol 3-phosphate O-acyltransferase (n-C18:0) | 1-octadecanoyl-sn-glycerol 3-phosphate + Octadecanoyl-ACP (n-C18:0ACP) → acyl carrier protein + 1,2-dioctadecanoyl-sn-glycerol 3-phosphate | cytosol | 2.3.1.51 | ERR1022348.contigs.RAST.CDS.475 | -
DASYN180: CDP-diacylglycerol synthetase (n-C18:0) | CTP + H+ + 1,2-dioctadecanoyl-sn-glycerol 3-phosphate → CDP-1,2-dioctadecanoylglycerol + Diphosphate | cytosol | 2.7.7.41 | ERR1022348.contigs.RAST.CDS.2641 | -
PSSA180: Phosphatidylserine syntase (n-C18:0) | CDP-1,2-dioctadecanoylglycerol + L-serine → CMP + H+ + phosphatidylserine (dioctadecanoyl, n-C18:0) | cytosol | 2.7.8.8 | ERR1022348.contigs.RAST.CDS.2706 | -
PSD180: Phosphatidylserine decarboxylase (n-C18:0) | H+ + phosphatidylserine (dioctadecanoyl, n-C18:0) → CO2 + phosphatidylethanolamine (dioctadecanoyl, n-C18:0) | cytosol | 4.1.1.65 | ERR1022348.contigs.RAST.CDS.2640 | -
G3PAT181: glycerol-3-phosphate acyltransferase (C18:1) | Glycerol 3-phosphate + cis-octadec-11-enoyl-[acyl-carrier protein] (n-C18:1) → 1-octadec-11-enoyl-sn-glycerol 3-phosphate + acyl carrier protein | cytosol | 2.3.1.15 | ERR1022348.contigs.RAST.CDS.2829 and ERR1022348.contigs.RAST.CDS.1357 | -
AGPAT181: 1-octadec-7-enoyl-sn-glycerol 3-phosphate O-acyltransferase (n-C18:1) | 1-octadec-11-enoyl-sn-glycerol 3-phosphate + cis-octadec-11-enoyl-[acyl-carrier protein] (n-C18:1) → acyl carrier protein + 1,2-dioctadec-11-enoyl-sn-glycerol 3-phosphate | cytosol | 2.3.1.51 | ERR1022348.contigs.RAST.CDS.475 | -
DASYN181: CDP-diacylglycerol synthetase (n-C18:1) | CTP + H+ + 1,2-dioctadec-11-enoyl-sn-glycerol 3-phosphate → CDP-1,2-dioctadec-11-enoylglycerol + Diphosphate | cytosol | 2.7.7.41 | ERR1022348.contigs.RAST.CDS.2641 | -
PSSA181: Phosphatidylserine syntase (n-C18:1) | CDP-1,2-dioctadec-11-enoylglycerol + L-serine → CMP + H+ + phosphatidylserine (dioctadec-11-enoyl, n-C18:1) | cytosol | 2.7.8.8 | ERR1022348.contigs.RAST.CDS.2706 | -
PSD181: Phosphatidylserine decarboxylase (n-C18:1) | H+ + phosphatidylserine (dioctadec-11-enoyl, n-C18:1) → CO2 + phosphatidylethanolamine (dioctadec-11-enoyl, n-C18:1) | cytosol | 4.1.1.65 | ERR1022348.contigs.RAST.CDS.2640 | -
G3PATAI15: anteisopentadecanoyl-glycerol-3-phosphate O-acyltransferase | fa4coa,Anteiso-C15:0 CoA Anteisopentadecanoyl-CoA + Glycerol 3-phosphate + H+ → 1-anteisopentadecanoyl-sn-glycerol 3-phosphate (12-methyl-tetradecanoyl, anteiso-C15) + CoA | cytosol | 2.3.1.15 | ERR1022348.contigs.RAST.CDS.2829 and ERR1022348.contigs.RAST.CDS.1357 | -
ACOAAGPATAI15: anteisopentadecanoyl-1-acylglycerol-3-phosphate O-acyltransferase | 1-anteisopentadecanoyl-sn-glycerol 3-phosphate (12-methyl-tetradecanoyl, anteiso-C15) + fa4coa,Anteiso-C15:0 CoA Anteisopentadecanoyl-CoA → CoA + H+ + 1,2-dianteisopentadecanoyl-sn-glycerol 3-phosphate (12-methyl-tetradecanoyl, anteiso-C15) | cytosol | 2.3.1.51 | ERR1022348.contigs.RAST.CDS.475 | -
DASYNAI15: anteisopentadecanoyl-phosphatidate cytidylyltransferase | CTP + H+ + 1,2-dianteisopentadecanoyl-sn-glycerol 3-phosphate (12-methyl-tetradecanoyl, anteiso-C15) → CDP-1,2-dianteisopentadecanoylglycerol (12-methyl-tetradecanoyl, anteiso-C15) + Diphosphate | cytosol | 2.7.7.41 | ERR1022348.contigs.RAST.CDS.2641 | -
PSSAAI15: anteisopentadecanoyl-CDPdiacylglycerol-serine O-phosphatidyltransferase | CDP-1,2-dianteisopentadecanoylglycerol (12-methyl-tetradecanoyl, anteiso-C15) + L-serine → CMP + H+ + Phosphatidylserine (12-methyl-tetradecanoyl, anteiso-C15) | cytosol | 2.7.8.8 | ERR1022348.contigs.RAST.CDS.2706 | -
PSDAI15: anteisopentadecanoyl-phosphatidylserine decarboxylase | H+ + Phosphatidylserine (12-methyl-tetradecanoyl, anteiso-C15) → CO2 + Phosphatidylethanolamine (12-methyl-tetradecanoyl, anteiso-C15) | cytosol | 4.1.1.65 | ERR1022348.contigs.RAST.CDS.2640 | -
G3PATAI17: anteisoheptadecanoyl-glycerol-3-phosphate O-acyltransferase | fa12coa,Anteiso-C17:0 CoA Anteisoheptadecanoyl-CoA + Glycerol 3-phosphate → 1-anteisoheptadecanoyl-sn-glycerol 3-phosphate (14-methyl-hexadecanoyl, anteiso-C17) + CoA | cytosol | 2.3.1.15 | ERR1022348.contigs.RAST.CDS.1357 and ERR1022348.contigs.RAST.CDS.2829 | -
ACOAAGPATAI17: anteisoheptadecanoyl-1-acylglycerol-3-phosphate O-acyltransferase | 1-anteisoheptadecanoyl-sn-glycerol 3-phosphate (14-methyl-hexadecanoyl, anteiso-C17) + fa12coa,Anteiso-C17:0 CoA Anteisoheptadecanoyl-CoA → CoA + 1,2-dianteisoheptadecanoyl-sn-glycerol 3-phosphate (14-methyl-hexadecanoyl, anteiso-C17) | cytosol | 2.3.1.51 | ERR1022348.contigs.RAST.CDS.475 | -
DASYNAI17: anteisoheptadecanoyl-phosphatidate cytidylyltransferase | CTP + H+ + 1,2-dianteisoheptadecanoyl-sn-glycerol 3-phosphate (14-methyl-hexadecanoyl, anteiso-C17) → CDP-1,2-dianteisoheptadecanoylglycerol (14-methyl-hexadecanoyl, anteiso-C17) + Diphosphate | cytosol | 2.7.7.41 | ERR1022348.contigs.RAST.CDS.2641 | -
PGSAAI17: anteisoheptadecanoyl-CDPdiacylglycerolsn-glycerol-3-phosphate 3-phosphatidyltransferase | CDP-1,2-dianteisoheptadecanoylglycerol (14-methyl-hexadecanoyl, anteiso-C17) + Glycerol 3-phosphate → CMP + H+ + Phosphatidylglycerophosphate (14-methyl-hexadecanoyl, anteiso-C17) | cytosol | 2.7.8.5 | - | -
PGPPAI17: anteisoheptadecanoyl-Phosphatidylglycerophosphate phosphohydrolase | H2O + Phosphatidylglycerophosphate (14-methyl-hexadecanoyl, anteiso-C17) → Phosphatidylglycerol (14-methyl-hexadecanoyl, anteiso-C17) + phosphate | cytosol | 3.1.3.27 | - | -
PSSAAI17: anteisoheptadecanoyl-CDPdiacylglycerol-serine O-phosphatidyltransferase | CDP-1,2-dianteisoheptadecanoylglycerol (14-methyl-hexadecanoyl, anteiso-C17) + L-serine → CMP + H+ + Phosphatidylserine (14-methyl-hexadecanoyl, anteiso-C17) | cytosol | 2.7.8.8 | ERR1022348.contigs.RAST.CDS.2706 | -
PSDAI17: anteisoheptadecanoyl-phosphatidylserine decarboxylase | H+ + Phosphatidylserine (14-methyl-hexadecanoyl, anteiso-C17) → CO2 + Phosphatidylethanolamine (14-methyl-hexadecanoyl, anteiso-C17) | cytosol | 4.1.1.65 | ERR1022348.contigs.RAST.CDS.2640 | -
G3PATI14: isotetradecanoyl-glycerol-3-phosphate O-acyltransferase | Glycerol 3-phosphate + H+ + fa1coa,Iso-C14:0 CoA Isotetradecanoyl-CoA → 1-isotetradecanoyl-sn-glycerol 3-phosphate (12-methyl-tridecanoyl, iso-C14) + CoA | cytosol | 2.3.1.15 | ERR1022348.contigs.RAST.CDS.2829 and ERR1022348.contigs.RAST.CDS.1357 | -
ACOAAGPATI14: isotetradecanoyl-1-acylglycerol-3-phosphate O-acyltransferase | 1-isotetradecanoyl-sn-glycerol 3-phosphate (12-methyl-tridecanoyl, iso-C14) + fa1coa,Iso-C14:0 CoA Isotetradecanoyl-CoA → CoA + H+ + 1,2-diisotetradecanoyl-sn-glycerol 3-phosphate (12-methyl-tridecanoyl, iso-C14) | cytosol | 2.3.1.51 | ERR1022348.contigs.RAST.CDS.475 | -
DASYNI14: isotetradecanoyl-phosphatidate cytidylyltransferase | CTP + H+ + 1,2-diisotetradecanoyl-sn-glycerol 3-phosphate (12-methyl-tridecanoyl, iso-C14) → CDP-1,2-diisotetradecanoylglycerol (12-methyl-tridecanoyl, iso-C14) + Diphosphate | cytosol | 2.7.7.41 | ERR1022348.contigs.RAST.CDS.2641 | -
PSSAI14: isotetradecanoyl-CDPdiacylglycerol-serine O-phosphatidyltransferase | CDP-1,2-diisotetradecanoylglycerol (12-methyl-tridecanoyl, iso-C14) + L-serine → CMP + H+ + Phosphatidylserine (12-methyl-tridecanoyl, iso-C14) | cytosol | 2.7.8.8 | ERR1022348.contigs.RAST.CDS.2706 | -
PSDI14: isotetradecanoyl-phosphatidylserine decarboxylase | H+ + Phosphatidylserine (12-methyl-tridecanoyl, iso-C14) → CO2 + Phosphatidylethanolamine (12-methyl-tridecanoyl, iso-C14) | cytosol | 4.1.1.65 | ERR1022348.contigs.RAST.CDS.2640 | -
G3PATI15: isopentadecanoyl-glycerol-3-phosphate O-acyltransferase | Glycerol 3-phosphate + H+ + fa3coa,Iso-C15:0 CoA Isopentadecanoyl-CoA → 1-isopentadecanoyl-sn-glycerol 3-phosphate (13-methyl-tetradecanoyl, iso-C15) + CoA | cytosol | 2.3.1.15 | ERR1022348.contigs.RAST.CDS.1357 and ERR1022348.contigs.RAST.CDS.2829 | -
ACOAAGPATI15: isopentadecanoyl-1-acylglycerol-3-phosphate O-acyltransferase | 1-isopentadecanoyl-sn-glycerol 3-phosphate (13-methyl-tetradecanoyl, iso-C15) + fa3coa,Iso-C15:0 CoA Isopentadecanoyl-CoA → CoA + H+ + 1,2-diisopentadecanoyl-sn-glycerol 3-phosphate (13-methyl-tetradecanoyl, iso-C15) | cytosol | 2.3.1.51 | ERR1022348.contigs.RAST.CDS.475 | -
DASYNI15: isopentadecanoyl-phosphatidate cytidylyltransferase | CTP + H+ + 1,2-diisopentadecanoyl-sn-glycerol 3-phosphate (13-methyl-tetradecanoyl, iso-C15) → CDP-1,2-diisopentadecanoylglycerol (13-methyl-tetradecanoyl, iso-C15) + Diphosphate | cytosol | 2.7.7.41 | ERR1022348.contigs.RAST.CDS.2641 | -
PSSAI15: isopentadecanoyl-CDPdiacylglycerol-serine O-phosphatidyltransferase | CDP-1,2-diisopentadecanoylglycerol (13-methyl-tetradecanoyl, iso-C15) + L-serine → CMP + H+ + Phosphatidylserine (13-methyl-tetradecanoyl, iso-C15) | cytosol | 2.7.8.8 | ERR1022348.contigs.RAST.CDS.2706 | -
PSDI15: isopentadecanoyl-phosphatidylserine decarboxylase | H+ + Phosphatidylserine (13-methyl-tetradecanoyl, iso-C15) → CO2 + Phosphatidylethanolamine (13-methyl-tetradecanoyl, iso-C15) | cytosol | 4.1.1.65 | ERR1022348.contigs.RAST.CDS.2640 | -
G3PATI16: isohexadecanoyl-glycerol-3-phosphate O-acyltransferase | Glycerol 3-phosphate + H+ + fa6coa,Iso-C16:0 CoA Isohexadecanoyl-CoA → 1-isohexadecanoyl-sn-glycerol 3-phosphate (14-methyl-pentadecanoyl, iso-C16) + CoA | cytosol | 2.3.1.15 | ERR1022348.contigs.RAST.CDS.1357 and ERR1022348.contigs.RAST.CDS.2829 | -
ACOAAGPATI16: isohexadecanoyl-1-acylglycerol-3-phosphate O-acyltransferase | 1-isohexadecanoyl-sn-glycerol 3-phosphate (14-methyl-pentadecanoyl, iso-C16) + fa6coa,Iso-C16:0 CoA Isohexadecanoyl-CoA → CoA + H+ + 1,2-diisohexadecanoyl-sn-glycerol 3-phosphate (14-methyl-pentadecanoyl, iso-C16) | cytosol | 2.3.1.51 | ERR1022348.contigs.RAST.CDS.475 | -
DASYNI16: isohexadecanoyl-phosphatidate cytidylyltransferase | CTP + H+ + 1,2-diisohexadecanoyl-sn-glycerol 3-phosphate (14-methyl-pentadecanoyl, iso-C16) → CDP-1,2-diisohexadecanoylglycerol (14-methyl-pentadecanoyl, iso-C16) + Diphosphate | cytosol | 2.7.7.41 | ERR1022348.contigs.RAST.CDS.2641 | -
PSSAI16: isohexadecanoyl-CDPdiacylglycerol-serine O-phosphatidyltransferase | CDP-1,2-diisohexadecanoylglycerol (14-methyl-pentadecanoyl, iso-C16) + L-serine → CMP + H+ + Phosphatidylserine (14-methyl-pentadecanoyl, iso-C16) | cytosol | 2.7.8.8 | ERR1022348.contigs.RAST.CDS.2706 | -
PSDI16: isohexadecanoyl-phosphatidylserine decarboxylase | H+ + Phosphatidylserine (14-methyl-pentadecanoyl, iso-C16) → CO2 + Phosphatidylethanolamine (14-methyl-pentadecanoyl, iso-C16) | cytosol | 4.1.1.65 | ERR1022348.contigs.RAST.CDS.2640 | -
G3PATI17: isoheptadecanoyl-glycerol-3-phosphate O-acyltransferase | Glycerol 3-phosphate + fa11coa, Iso-C17:0 CoA Isoheptadecanoyl-CoA → 1-isoheptadecanoyl-sn-glycerol 3-phosphate (15-methyl-hexadecanoyl, iso-C17) + CoA | cytosol | 2.3.1.15 | ERR1022348.contigs.RAST.CDS.2829 and ERR1022348.contigs.RAST.CDS.1357 | -
ACOAAGPATI17: isoheptadecanoyl-1-acylglycerol-3-phosphate O-acyltransferase | 1-isoheptadecanoyl-sn-glycerol 3-phosphate (15-methyl-hexadecanoyl, iso-C17) + fa11coa, Iso-C17:0 CoA Isoheptadecanoyl-CoA → CoA + 1,2-diisoheptadecanoyl-sn-glycerol 3-phosphate (15-methyl-hexadecanoyl, iso-C17) | cytosol | 2.3.1.51 | ERR1022348.contigs.RAST.CDS.475 | -
DASYNI17: isoheptadecanoyl-phosphatidate cytidylyltransferase | CTP + H+ + 1,2-diisoheptadecanoyl-sn-glycerol 3-phosphate (15-methyl-hexadecanoyl, iso-C17) → CDP-1,2-diisoheptadecanoylglycerol (15-methyl-hexadecanoyl, iso-C17) + Diphosphate | cytosol | 2.7.7.41 | ERR1022348.contigs.RAST.CDS.2641 | -
PGSAI17: isoheptadecanoyl-CDPdiacylglycerolsn-glycerol-3-phosphate 3-phosphatidyltransferase | CDP-1,2-diisoheptadecanoylglycerol (15-methyl-hexadecanoyl, iso-C17) + Glycerol 3-phosphate → CMP + H+ + Phosphatidylglycerophosphate (15-methyl-hexadecanoyl, iso-C17) | cytosol | 2.7.8.5 | - | -
PGPPI17: isoheptadecanoyl-Phosphatidylglycerophosphate phosphohydrolase | H2O + Phosphatidylglycerophosphate (15-methyl-hexadecanoyl, iso-C17) → Phosphatidylglycerol (15-methyl-hexadecanoyl, iso-C17) + phosphate | cytosol | 3.1.3.27 | - | -
PSSAI17: isoheptadecanoyl-CDPdiacylglycerol-serine O-phosphatidyltransferase | CDP-1,2-diisoheptadecanoylglycerol (15-methyl-hexadecanoyl, iso-C17) + L-serine → CMP + H+ + Phosphatidylserine (15-methyl-hexadecanoyl, iso-C17) | cytosol | 2.7.8.8 | ERR1022348.contigs.RAST.CDS.2706 | -
PSDI17: isoheptadecanoyl-phosphatidylserine decarboxylase | H+ + Phosphatidylserine (15-methyl-hexadecanoyl, iso-C17) → CO2 + Phosphatidylethanolamine (15-methyl-hexadecanoyl, iso-C17) | cytosol | 4.1.1.65 | ERR1022348.contigs.RAST.CDS.2640 | -
G3PD1: Glycerol-3-Phosphate Dehydrogenase (NAD) | Glycerol 3-phosphate + NAD+ ⇌ Dihydroxyacetone phosphate + H+ + NADH | cytosol | 1.1.1.94 | ERR1022348.contigs.RAST.CDS.2540 | -
ALKP: Alkaline Phosphatase | Dihydroxyacetone phosphate + H2O → glycerone + phosphate | cytosol | 3.1.3.1 | ERR1022348.contigs.RAST.CDS.1168 or ERR1022348.contigs.RAST.CDS.2860 | -
G3PD2: glycerol-3-phosphate dehydrogenase (NADP) | Glycerol 3-phosphate + NADP+ → Dihydroxyacetone phosphate + H+ + NADPH | cytosol | 1.1.1.94 | ERR1022348.contigs.RAST.CDS.2540 | -
GPDDA1: Glycerophosphodiester Phosphodiesterase (Glycerophosphocholine) | sn-Glycero-3-phosphocholine + H2O → Choline + Glycerol 3-phosphate + H+ | cytosol | 3.1.4.2, 3.1.4.46 | ERR1022348.contigs.RAST.CDS.1913 or ERR1022348.contigs.RAST.CDS.1910 or ERR1022348.contigs.RAST.CDS.1777 or ERR1022348.contigs.RAST.CDS.2789 or ERR1022348.contigs.RAST.CDS.1912 or ERR1022348.contigs.RAST.CDS.2565 or ERR1022348.contigs.RAST.CDS.1414 or ERR1022348.contigs.RAST.CDS.1764 or ERR1022348.contigs.RAST.CDS.1763 | -
GPDDA2: Glycerophosphodiester phosphodiesterase (Glycerophosphoethanolamine) | sn-Glycero-3-phosphoethanolamine + H2O → Ethanolamine + Glycerol 3-phosphate + H+ | cytosol | 3.1.4.46 | ERR1022348.contigs.RAST.CDS.1414 or ERR1022348.contigs.RAST.CDS.1764 or ERR1022348.contigs.RAST.CDS.1912 or ERR1022348.contigs.RAST.CDS.2565 or ERR1022348.contigs.RAST.CDS.1763 or ERR1022348.contigs.RAST.CDS.1913 or ERR1022348.contigs.RAST.CDS.1777 or ERR1022348.contigs.RAST.CDS.2789 or ERR1022348.contigs.RAST.CDS.1910 | -
GPDDA4: Glycerophosphodiester phosphodiesterase (Glycerophosphoglycerol) | Glycerophosphoglycerol + H2O → Glycerol 3-phosphate + Glycerol + H+ | cytosol | 3.1.4.46 | ERR1022348.contigs.RAST.CDS.1763 or ERR1022348.contigs.RAST.CDS.1912 or ERR1022348.contigs.RAST.CDS.2565 or ERR1022348.contigs.RAST.CDS.1414 or ERR1022348.contigs.RAST.CDS.1764 or ERR1022348.contigs.RAST.CDS.1910 or ERR1022348.contigs.RAST.CDS.1777 or ERR1022348.contigs.RAST.CDS.2789 or ERR1022348.contigs.RAST.CDS.1913 | -

Genes: ERR1022348.contigs.RAST.CDS.2560, ERR1022348.contigs.RAST.CDS.475, ERR1022348.contigs.RAST.CDS.1168, ERR1022348.contigs.RAST.CDS.2860, ERR1022348.contigs.RAST.CDS.1685, ERR1022348.contigs.RAST.CDS.2371, ERR1022348.contigs.RAST.CDS.2641, ERR1022348.contigs.RAST.CDS.1357, ERR1022348.contigs.RAST.CDS.2829, ERR1022348.contigs.RAST.CDS.2540, ERR1022348.contigs.RAST.CDS.1839, ERR1022348.contigs.RAST.CDS.1913, ERR1022348.contigs.RAST.CDS.1910, ERR1022348.contigs.RAST.CDS.1777, ERR1022348.contigs.RAST.CDS.2789, ERR1022348.contigs.RAST.CDS.1912, ERR1022348.contigs.RAST.CDS.2565, ERR1022348.contigs.RAST.CDS.1414, ERR1022348.contigs.RAST.CDS.1764, ERR1022348.contigs.RAST.CDS.1763, ERR1022348.contigs.RAST.CDS.2640, ERR1022348.contigs.RAST.CDS.2706